Organism: Vibrio halioticoli NBRC 102217. Proteins placed by automatic annotation (unreviewed entries).

Sub-pathway: L-tryptophan from chorismate
Step 1 of 5: anthranilate synthase (EC 4.1.3.27). Genes: trpE (VHA01S_049_00160, V5FLS9)
  chorismate + L-glutamine = anthranilate + pyruvate + L-glutamate + H(+) [RHEA:21732]
Step 2 of 5: anthranilate phosphoribosyltransferase (EC 2.4.2.18). Genes: trpD (VHA01S_049_00180, V5FFU0)
  N-(5-phospho-beta-D-ribosyl)anthranilate + diphosphate = 5-phospho-alpha-D-ribose 1-diphosphate + anthranilate [RHEA:11768]
Step 4 of 5: indole-3-glycerol-phosphate synthase (EC 4.1.1.48); phosphoribosylanthranilate isomerase (EC 5.3.1.24). Genes: trpF (VHA01S_049_00190, V5F556)
  1-(2-carboxyphenylamino)-1-deoxy-D-ribulose 5-phosphate + H(+) = (1S,2R)-1-C-(indol-3-yl)glycerol 3-phosphate + CO2 + H2O [RHEA:23476]
  N-(5-phospho-beta-D-ribosyl)anthranilate = 1-(2-carboxyphenylamino)-1-deoxy-D-ribulose 5-phosphate [RHEA:21540]
Step 5 of 5: tryptophan synthase (EC 4.2.1.20). Genes: trpA (VHA01S_049_00210, V5FLT5), trpB (VHA01S_049_00200, V5HN23)
  (1S,2R)-1-C-(indol-3-yl)glycerol 3-phosphate + L-serine = D-glyceraldehyde 3-phosphate + L-tryptophan + H2O [RHEA:10532]

Pathway: L-tryptophan biosynthesis (amino-acid biosynthesis) in Vibrio halioticoli NBRC 102217.
